Organism: Szabonella alba. Proteins placed by automatic annotation (unreviewed entries).

Sub-pathway: protoheme from protoporphyrin-IX
Step 1 of 1: protoporphyrin ferrochelatase (EC 4.98.1.1); coproporphyrin ferrochelatase (EC 4.99.1.9). Genes: hemH (JL811_06515, A0A8K0VCP5)
  heme b + 2 H(+) = protoporphyrin IX + Fe(2+) [RHEA:22584]
  Fe-coproporphyrin III + 2 H(+) = coproporphyrin III + Fe(2+) [RHEA:49572]

Pathway: protoheme biosynthesis (porphyrin-containing compound metabolism) in Szabonella alba.
